# Protein homeostasis > proteolysis > cysteine-type peptidase activities > C13-class asparaginyl endopeptidase (Legumain)

Organism: Solanum tuberosum
Source: MapMan bin assignment (PLAZA 5.0)

Genes assigned to this bin (8):
LOC102596720, PGSC0003DMG400002205, PGSC0003DMG400002206, PGSC0003DMG400004739, PGSC0003DMG400013824, PGSC0003DMG400013831, PGSC0003DMG400039318, VPE2

Identifier: 19.4.1.3
Parent bin: Protein homeostasis > proteolysis > cysteine-type peptidase activities
